Organism: Rattus norvegicus (translated from human by orthology)

Regulation collected from pathway and interaction resources:
F2r activates [this gene product] [HPRD, SIGNOR, SPIKE, Wang; PMID 8290554, 22972936, 31160049, 16189514]
Lpar1 (Lysophosphatidic acid receptor 1) activates [this gene product] [Cui2007, KEGG-MEDICUS, SIGNOR, Wang; PMID 15856019, 20331961, 22863277, 31160049]
Lpar3 activates [this gene product] [Cui2007, KEGG-MEDICUS, SIGNOR, Wang; PMID 15856019, 22863277]
S1pr2 (Sphingosine 1-phosphate receptor 2) activates [this gene product] [SIGNOR, Wang; PMID 22863277, 31160049]
A0A0G2K505 activates [this gene product] [KEGG-MEDICUS, SIGNOR; PMID 15856019]
A6I6S6 activates [this gene product] [SIGNOR; PMID 31160049]
A6ILR0 activates [this gene product] [KEGG-MEDICUS, SIGNOR; PMID 31160049]
A6JQX2 activates [this gene product] [SIGNOR; PMID 31160049]
A6K9M2 activates [this gene product] [SIGNOR, Wang; PMID 22318735]
A6KBC5 activates [this gene product] [SIGNOR; PMID 31160049]
Adgrg1 activates [this gene product] [SIGNOR; PMID 31515243]
Adra2b (Alpha-2B adrenergic receptor) activates [this gene product] [SIGNOR; PMID 31160049]
Btk acts on [this gene product] [HPRD, PhosphoPoint; PMID 9796816]
Cckar activates [this gene product] [SIGNOR; PMID 12853286]
Cnr1 (Cannabinoid receptor 1) activates [this gene product] [SIGNOR; PMID 31160049]
F2rl2 activates [this gene product] [SIGNOR; PMID 31160049]
Ffar1 activates [this gene product] [SIGNOR; PMID 31160049]
Ffar2 (Free fatty acid receptor 2) activates [this gene product] [SIGNOR; PMID 31160049]
Ffar3 (Free fatty acid receptor 3) activates [this gene product] [SIGNOR; PMID 31160049]
Fzd3 activates [this gene product] [SIGNOR; PMID 14977528]
Galr2 (Galanin receptor type 2) activates [this gene product] [SIGNOR; PMID 31160049]
Gpr183 (G protein-coupled receptor 183) activates [this gene product] [SIGNOR; PMID 31160049]
Hcrtr1 (Orexin/Hypocretin receptor type 1) activates [this gene product] [SIGNOR; PMID 31160049]
Htr2c activates [this gene product] [SIGNOR; PMID 31160049]
Lpar6 (Lysophosphatidic acid receptor 6) activates [this gene product] [KEGG, SIGNOR; PMID 31160049]
Mc3r (Melanocortin receptor 3) activates [this gene product] [SIGNOR; PMID 31160049]
Mc4r (Melanocortin receptor 4) activates [this gene product] [SIGNOR; PMID 31160049]
Mc5r (Melanocortin receptor 5) activates [this gene product] [SIGNOR; PMID 31160049]
Nmbr (Neuromedin-B receptor) activates [this gene product] [SIGNOR; PMID 11313903]
Nmur2 (Neuromedin-U receptor 2) activates [this gene product] [SIGNOR; PMID 31160049]
P2ry1 (P2Y purinoceptor 1) activates [this gene product] [SIGNOR; PMID 31160049]
P2ry10 activates [this gene product] [SIGNOR; PMID 31160049]
P2ry13 (P2Y purinoceptor 13) activates [this gene product] [SIGNOR; PMID 31160049]
P2ry6 (P2Y purinoceptor 6) activates [this gene product] [SIGNOR; PMID 31160049]
Prkca acts on [this gene product] [HPRD, PhosphoPoint; PMID 8647866]
Ptger1 activates [this gene product] [SIGNOR; PMID 31160049]
Ptger3 activates [this gene product] [SIGNOR; PMID 31160049]
Sstr1 (Somatostatin receptor type 1) activates [this gene product] [SIGNOR; PMID 31160049]
Sstr4 (Somatostatin receptor type 4) activates [this gene product] [SIGNOR; PMID 31160049]
Tacr3 (Neuromedin-K receptor) activates [this gene product] [SIGNOR; PMID 31160049]
Tbxa2r (Thromboxane A2 receptor) inhibits [this gene product] [HPRD, Wang; PMID 8290554]
Tec acts on [this gene product] [HPRD, PhosphoPoint; PMID 12515866]
Signalling regulators without a cited paper, each activates [this gene product]: A0A8I6GCP2, A6IH00, Acvr2a, Akt3, Cd14, Csk, Fgfr4, Grk5, Irak1, Pxk, Rps6kb2 [Wang]; A6IFF8, A6IM95, Bmpr2, Prkg1 [PhosphoNetworks, Wang]; A6IV57, Cxcr4 [KEGG-MEDICUS]; Pawr [Cui2007, Wang]
A0A0G2JSI8 regulates transcription of [this gene product] [HTRIdb; PMID 20610535]
Binding partners, no direction known: A6IJT5 [HPRD, SPIKE; PMID 12623966, 16189514]; A6JEC7 [HPRD, NetPath, SPIKE; PMID 8552586, 16189514]; A6K2B2 [Cui2007, Wang]; Gna13 [HPRD, Wang; PMID 10026210]; Gnb1 [Cui2007, HPRD, SPIKE, Wang; PMID 7829508, 16189514]; Hsp90aa1 [HINT, HPRD, Lit-BM-17, SPIKE; PMID 11598136, 12117999, 16189514]; S1pr4 [HPRD, SPIKE, Wang; PMID 12761884, 16189514]

Target: Gna12
Identifier: Q63210
Protein name: Guanine nucleotide-binding protein subunit alpha-12